Pathway: Selenocompound metabolism - Mesomycoplasma molare
KEGG pathway mmol00450
Organism: Mesomycoplasma molare (Prokaryotes > Bacteria > Mycoplasmatota > Mesomycoplasma)
The steps and any description are KEGG's general ones. This genome's genes are matched to them by orthology.
Only part of this genome's gene assignments is listed here.
Class: Metabolism > Metabolism of other amino acids

## Reactions
- L-Selenomethionine => Selenomethionyl-tRNA(Met). ATP + L-Selenomethionine + tRNA(Met) <=> AMP + Diphosphate + Selenomethionyl-tRNA(Met) (R04773, EC 6.1.1.10). Catalysed by methionyl-tRNA synthetase: metG (NX772_01265).
